MapMan bin: Lipid metabolism > lipid A biosynthesis > UDP-N-acetylglucosamine O-acyltransferase (LpxA)
Species: Dioscorea dumetorum
Database: MapMan bin assignment (PLAZA 5.0)
Identifier: 5.6.1
Parent bin: Lipid metabolism > lipid A biosynthesis

Genes assigned to this bin (2):
- DDU613G0560
- DDU353G0010
